CG10738
Organism: Drosophila melanogaster

Ligands in cell-cell communication lists:
1. Ag5r: listed by FlyPhoneDB2; other; moderate rank; prediction
2. Ag5r2: listed by FlyPhoneDB2; other; moderate rank; prediction
3. BthD (Selenoprotein BthD): listed by FlyPhoneDB2; other; low rank; prediction
4. CG11170: listed by FlyPhoneDB2; other; low rank; prediction
5. CG9849 (PRADC1-like protein): listed by FlyPhoneDB2; other; low rank; prediction
6. Ilp4 (Insulin-like peptide 4): listed by FlyPhoneDB2; other; low rank; prediction
7. Obp56d (General odorant-binding protein 56d): listed by FlyPhoneDB2; other; low rank; prediction